Organism: Nitrosomonas stercoris. Proteins placed by automatic annotation (unreviewed entries).

Member: apolipoprotein N-acyltransferase (EC 2.3.1.269). Genes: lnt (Nstercoris_01865, A0A4Y1YRI2)
  N-terminal S-1,2-diacyl-sn-glyceryl-L-cysteinyl-[lipoprotein] + a glycerophospholipid = N-acyl-S-1,2-diacyl-sn-glyceryl-L-cysteinyl-[lipoprotein] + a 2-acyl-sn-glycero-3-phospholipid + H(+) [RHEA:48228]

Pathway: lipoprotein biosynthesis (N-acyl transfer) (protein modification) in Nitrosomonas stercoris.
